Purine nucleoside salvage in Kluyvera genomosp. 2

Class: Purine metabolism. Proteins placed by automatic annotation (unreviewed entries).

Other members. Genes: C8256_00920 (A0A2T2Y7T4)
